Organism: Gallus gallus

Receptors in cell-cell communication lists:
CSF1R: listed by ConnectomeDB2025; inferred from the human pair; PMID 2408759, 8355686

Ligand: CSF1